Organism: Anthoceros agrestis
Source: MapMan bin assignment (PLAZA 5.0)

Genes assigned to this bin (2):
- AagrBONN_evm.TU.Sc2ySwM_228.750
- AagrBONN_evm.TU.Sc2ySwM_368.145

MapMan bin: Protein biosynthesis > ribosome biogenesis > large ribosomal subunit (LSU) > LSU proteome > component RPL31
Identifier: 17.1.2.1.32
Parent bin: Protein biosynthesis > ribosome biogenesis > large ribosomal subunit (LSU) > LSU proteome
